Iron-sulfur cluster biosynthesis in Wickerhamiella sorbophila

Class: Cofactor biosynthesis. Proteins placed by automatic annotation (unreviewed entries).

Other members. Genes: B9G98_02444 (A0A2T0FIJ4)
